One subsystem of EMBL GEMs Staphylococcus microti DSM 22147, a genome-scale metabolic model of Staphylococcus microti DSM 22147: 19 reactions and 13 genes.
The model file names no subsystems; reactions are grouped by the subsystem or pathway that their identifiers have in BiGG, VMH, KEGG or MetaCyc, so a group may be only a fragment of its pathway.

1. Homoserine O trans acetylase, EC 2.3.1.31
   Acetyl-CoA + L-Homoserine ⇌ CoA + O Acetyl L homoserine  (cytosol)
   Genes: WP_044359870.1 or WP_044360158.1

2. O acetylhomoserine  thiol  lyase, EC 2.5.1.49
   Hydrogen sulfide + O Acetyl L homoserine → Acetate + H+ + L-Homocysteine  (cytosol)
   Genes: WP_044360158.1

3. Homocysteine S-methyltransferase, EC 2.1.1.10
   S-Adenosyl-L-methionine + L-Homocysteine → S-Adenosyl-L-homocysteine + H+ + L-Methionine  (cytosol)
   Genes: WP_044360064.1

4. S-adenosylhomocysteine nucleosidase, EC 3.2.2.9
   S-Adenosyl-L-homocysteine + H2O → Adenine + S-Ribosyl-L-homocysteine  (cytosol)
   Genes: WP_044361097.1

5. S-ribosylhomocysteine cleavage enzyme, EC 4.4.1.21
   S-Ribosyl-L-homocysteine → 4,5-dihydroxy-2,3-pentanedione + L-Homocysteine  (cytosol)
   Genes: WP_044361646.1

6. 4,5-dihydroxy-2,3-pentanedione cyclization (spontaneous)
   4,5-dihydroxy-2,3-pentanedione → H2O + 4-hydroxy-5-methyl-3(2H)-furanone  (cytosol)
   Genes: none (spontaneous)

7. Methionine synthase, EC 2.1.1.13
   5-Methyltetrahydrofolate + L-Homocysteine → H+ + L-Methionine + 5,6,7,8-Tetrahydrofolate  (cytosol)
   Genes: WP_044360062.1 and WP_044360064.1

8. Methionine adenosyltransferase, EC 2.5.1.6
   ATP + H2O + L-Methionine → S-Adenosyl-L-methionine + Phosphate + Diphosphate  (cytosol)
   Genes: WP_044361310.1

9. Cytosine 5 methyltransferase, EC 2.1.1.37
   S-Adenosyl-L-methionine + Cytosine ⇌ S-Adenosyl-L-homocysteine + H+ + 5-Methylcytosine  (cytosol)
   Genes: WP_044359390.1

10. Methionine g lyase, EC 4.4.1.11
   H2O + L-Methionine → 2-Oxobutanoate + Ammonium + Methanethiol  (cytosol)
   Genes: WP_044360876.1

11. Methionine oxidation (spontaneous)
   Hydrogen peroxide + L-Methionine → H2O + L-Methionine Sulfoxide  (cytosol)
   Genes: none (spontaneous)

12. L-methionine-S-oxide reductase, EC 1.8.4.14
   L-Methionine Sulfoxide + Reduced thioredoxin → H2O + L-Methionine + Oxidized thioredoxin  (cytosol)
   Genes: WP_044361776.1

13. Methionine oxidation 2 (spontaneous)
   Hydrogen peroxide + L-Methionine → H2O + L-methionine-R-sulfoxide  (cytosol)
   Genes: none (spontaneous)

14. L-methionine-R-sulfoxide reductase, EC 1.8.4.14
   L-methionine-R-sulfoxide + Reduced thioredoxin → H2O + L-Methionine + Oxidized thioredoxin  (cytosol)
   Genes: WP_044361776.1

15. Homoserine O-succinyltransferase, EC 2.3.1.46
   L-Homoserine + Succinyl-CoA → CoA + O-Succinyl-L-homoserine  (cytosol)

16. O-succinylhomoserine lyase (L-cysteine), EC 2.5.1.48
   L-Cysteine + O-Succinyl-L-homoserine → L-Cystathionine + H+ + Succinate  (cytosol)
   Genes: WP_044360067.1 or WP_044360158.1

17. Cystathionine b-lyase, EC 4.4.1.8
   L-Cystathionine + H2O → L-Homocysteine + Ammonium + Pyruvate  (cytosol)
   Genes: WP_044360066.1 or WP_044360158.1

18. O-succinylhomoserine lyase (H2S), EC 2.5.1.48
   Hydrogen sulfide + O-Succinyl-L-homoserine → H+ + L-Homocysteine + Succinate  (cytosol)
   Genes: WP_044360158.1

19. O succinylhomoserine lyase  elimination   reversible, EC 4.2.99.9
   H2O + O-Succinyl-L-homoserine → 2-Oxobutanoate + H+ + Ammonium + Succinate  (cytosol)
   Genes: WP_044360142.1

Genes: WP_044361097.1, WP_044360158.1, WP_044360066.1, WP_044359390.1, WP_044360064.1, WP_044359870.1, WP_044361310.1, WP_044360876.1, WP_044360062.1, WP_044361776.1, WP_044361646.1, WP_044360067.1, WP_044360142.1

Subsystem: Methionine Metabolism